# ABC transporters - Sediminibacterium planctonicum
KEGG pathway sedt02010
Organism: Sediminibacterium planctonicum (Prokaryotes > Bacteria > Bacteroidota > Sediminibacterium)
Derived from the reference map by orthology, which does not show that the pathway is active here.
Class: Environmental Information Processing > Membrane transport

The ATP-binding cassette (ABC) transporters form one of the largest known protein families, and are widespread in bacteria, archaea, and eukaryotes. They couple ATP hydrolysis to active transport of a wide variety of substrates such as ions, sugars, lipids, sterols, peptides, proteins, and drugs. The structure of a prokaryotic ABC transporter usually consists of three components; typically two integral membrane proteins each having six transmembrane segments, two peripheral proteins that bind and hydrolyze ATP, and a periplasmic (or lipoprotein) substrate-binding protein. Many of the genes for the three components form operons as in fact observed in many bacterial and archaeal genomes. On the other hand, in a typical eukaryotic ABC transporter, the membrane spanning protein and the ATP-binding protein are fused, forming a multi-domain protein with the membrane-spanning domain (MSD) and the nucleotide-binding domain (NBD).

Interactions and regulation (reference wiring, genes placed by orthology)
- Lipoprotein is linked to the complex of lolD + TEGAF0_02360 [lolC_E_F]/TEGAF0_14310 [lolC_E_F] (relation type not given).
- Lipopolysaccharide is linked to lptB (relation type not given).
- Phospholipid is linked to the complex of TEGAF0_12390 [mlaF] + TEGAF0_12280 [mlaE] + TEGAF0_05900 [mlaD] (relation type not given).

Genes
- ftsE (TEGAF0_02180): phosphonate ABC transporter ATP-binding protein [K09812]
- TEGAF0_02360: lipoprotein-releasing system permease protein [K09808]
- TEGAF0_03770: ABC transporter [K19340]
- TEGAF0_05370: ABC transporter [K18889]
- TEGAF0_05900: mammalian cell entry protein [K02067]
- TEGAF0_12280: hypothetical protein [K02066]
- TEGAF0_12390: ABC transporter ATP-binding protein [K02065]
- TEGAF0_14310: lipoprotein-releasing system permease protein [K09808]
- TEGAF0_14330: ABC transporter ATP-binding protein [K11085; EC 7.5.2.6]
- TEGAF0_15230: xenobiotic ABC transporter ATP-binding protein [K18890]
- lptB (TEGAF0_18880): ABC transporter ATP-binding protein [K06861; EC 7.5.2.5]
- lolD (TEGAF0_26580): lipoprotein-releasing system ATP-binding protein LolD [K09810; EC 7.6.2.-]

Compounds on the reference map, across all species
Orthophosphate; L-Glutamate; D-Glucose; Heme; Manganese; Glycine; Zinc cation; L-Alanine; L-Lysine; L-Aspartate; Glutathione; Sulfate; L-Arginine; L-Glutamine; L-Serine; Copper; L-Ornithine; L-Phenylalanine; Urea; Nitrite; Sucrose; sn-Glycerol 3-phosphate; D-Fructose; Oligopeptide; Dipeptide; Choline; Glycerol; Biotin; D-Ribose; L-Leucine; Putrescine; L-Histidine; myo-Inositol; N-Acetyl-D-glucosamine; L-Proline; L-Amino acid; D-Mannose; Cobalt ion; D-Xylose; L-Valine; Cellobiose; L-Threonine; Maltose; Adenosine; Lactose; Nitrate; Taurine; Riboflavin; L-Arabinose; HCO3-; Nickel; Inosine; Uridine; Spermidine; Thiosulfate; Deoxyguanosine; D-Galacturonate; Lipopolysaccharide; Thiamine; Xylitol; Guanosine; Mannitol; L-Isoleucine; 5-Aminolevulinate; Pectate; Cytidine; Carnitine; L-Cystine; Raffinose; Erythritol; Deoxyuridine; Deoxyadenosine; Betaine; D-Sorbitol; D-Methionine; Phospholipid; Deoxycytidine; Choline sulfate; Cyclomaltodextrin; alpha,alpha-Trehalose; Orthophosphoric monoester; Hydroxyproline; Inositol 1-phosphate; 4-Trimethylammoniobutanoate; 4-Amino-5-hydroxymethyl-2-methylpyrimidine; Sodium cation; Cyanate; D-Allose; Phthalate; Xylobiose; Bacitracin; Chitobiose; Nopaline; D-Rhamnose; Xanthosine; Lipoprotein; Maltotriose; Maltodextrin; Oleandomycin; Isomaltotriose; Digalacturonate; 2-Aminoethylphosphonate; Galactose oligosaccharide; Methyl beta-D-galactoside; (E)-4-(Trimethylammonio)but-2-enoate; Octopine; Ciprofloxacin; Melibiose; Deoxyinosine; Vitamin B12; Fe(III)hydroxamate; Fe(III)dicitrate; Fe-enterobactin; Molybdate; Norfloxacin; Capsular polysaccharide; Lipo-oligosaccharide; Teichoic acid; Hemine; Sparfloxacin; Moxifloxacin; Polymyxin B; Colistin sulfate; Fe2+; Fe3+; Alkanesulfonate; Coelichelin; AI-2; Mannopine; Nickel(2+); N-Formyl-4-amino-5-aminomethyl-2-methylpyrimidine; alpha-1,5-L-Arabinobiose; alpha-1,5-L-Arabinotriose; alpha-1,5-L-Arabinotetraose; Aldotetraouronic acid; Tungstate; D-Galactofuranose; S-Methyl-L-cysteine; Maltotetraose
